(R)-pantothenate biosynthesis in Penicillium nalgiovense

Class: Cofactor biosynthesis. Proteins placed by automatic annotation (unreviewed entries).

Sub-pathway: (R)-pantoate from 3-methyl-2-oxobutanoate
Step 1 of 2: 3-methyl-2-oxobutanoate hydroxymethyltransferase (EC 2.1.2.11). Genes: PENNAL_c0026G11987 (A0A1V6YBC2), PENNAL_c0017G09828 (A0A1V6YLV8)
  (6R)-5,10-methylene-5,6,7,8-tetrahydrofolate + 3-methyl-2-oxobutanoate + H2O = 2-dehydropantoate + (6S)-5,6,7,8-tetrahydrofolate [RHEA:11824]

Sub-pathway: (R)-pantothenate from (R)-pantoate and beta-alanine
Step 1 of 1: pantoate--beta-alanine ligase (AMP-forming) (EC 6.3.2.1). Genes: PENNAL_c0004G04586 (A0A1V6Z3S4)
  (R)-pantoate + beta-alanine + ATP = (R)-pantothenate + AMP + diphosphate + H(+) [RHEA:10912]
